A pathway in Sus scrofa.

How the pathway is wired:
- 2xATM complex is converted to ATM (ATM dimer autophosphorylates to create a phosphorylated ATm monomer.; PMID 28924389)
- SMC1A modifies SMC1A (catalysed by ATM (itself stimulated by PAXIP1, MDC1; inhibited by RAD18); PMID 28924389)
- BRCA1 modifies BRCA1 (catalysed by ATM; PMID 28924389)
- SMC3 modifies SMC3 (catalysed by ATM; PMID 30487431)
- NBN modifies NBN (catalysed by ATM; PMID 28924389)

Also drawn, without a connecting line: BRCA1; ATM

Members (11): SMC3, RAD21, SMC1A, BRCA1, NBN, MRE11, RAD50, ATM, PAXIP1, RAD18, MDC1

This is the pathway: SMC1/SMC3 role in DNA damage - Cornelia de Lange Syndrome
Organism: Sus scrofa. WikiPathways WP5118.
This pathway was inferred from Homo sapiens pathway WP5118.gpml (WP5118_r129308) with a 100.0% conversion rate.
Classified as: Cornelia de Lange syndrome; disease pathway

Role of cohesin subunits SMC1 and SMC3 during DNA damage response.

Diagram labels: SMC1A/SMC3 Role in DNA Damage Repair; Legend; DSB; Stimulation; Inhibition; Chromatid; Recruitment; Ionizing Radiation; Double Strand Break; S Phase Arrest
Notes on components:
- ATM: While SMC1A is specifically phosphorylated by phosphorylated ATM, no information was found on if the same applies to SMC3.
References:
- Litwin I et al. (2018) The Emerging Role of Cohesin in the DNA Damage Response. Genes (Basel). PMID 30487431
- Yi F et al. (2017) Structural Maintenance of Chromosomes protein 1: Role in Genome Stability and Tumorigenesis. Int J Biol Sci. PMID 28924389